A KEGG organism pathway
Organism: Streptomyces californicus (Prokaryotes > Bacteria > Actinomycetota > Streptomyces)
Projected from a reference pathway through KEGG orthologs, so not all of it need apply to this organism.
Only part of this genome's gene assignments is listed here.

## Reactions
* N-Acylsphingosine => Sphingosine. N-Acylsphingosine + H2O <=> Fatty acid + Sphingosine (R01494, EC 3.5.1.23). Catalysed by neutral ceramidase: I6J39_01900.
* Dihydroceramide => Sphinganine. Dihydroceramide + H2O <=> Fatty acid + Sphinganine (R06518, EC 3.5.1.23). Catalysed by neutral ceramidase: I6J39_01900.
* Phytoceramide => Phytosphingosine. Phytoceramide + H2O <=> Fatty acid + Phytosphingosine (R06528, EC 3.5.1.23). Catalysed by neutral ceramidase: I6J39_01900.
* Gangliotriaosylceramide-II3 sulfate => Lactosylceramide sulfate. Gangliotriaosylceramide-II3 sulfate + H2O <=> Lactosylceramide sulfate + N-Acetyl-D-galactosamine (R12963, EC 3.2.1.52). Catalysed by hexosaminidase: I6J39_12060, I6J39_22260.
* GM4 => Galactosylceramide. Galactosylceramide + N-Acetylneuraminate <=> GM4 + H2O (R04018, EC 3.2.1.18). Catalysed by sialidase-1: I6J39_22385.
* Globoside => alpha-D-Galactosyl-(1->4)-beta-D-galactosyl-(1->4)-beta-D-glucosyl-(1<->1)-ceramide. alpha-D-Galactosyl-(1->4)-beta-D-galactosyl-(1->4)-beta-D-glucosyl-(1<->1)-ceramide + N-Acetyl-D-galactosamine <=> Globoside + H2O (R04184, EC 3.2.1.52). Catalysed by hexosaminidase: I6J39_12060, I6J39_22260.
* N-Acetyl-D-galactosaminyl-(N-acetylneuraminyl)-D-galactosyl-D-glucosylceramide => GM3. N-Acetyl-D-galactosaminyl-(N-acetylneuraminyl)-D-galactosyl-D-glucosylceramide + H2O <=> GM3 + N-Acetyl-D-galactosamine (R04586, EC 3.2.1.52). Catalysed by hexosaminidase: I6J39_12060, I6J39_22260.
* GM3 => Lactosylceramide. Lactosylceramide + N-Acetylneuraminate <=> GM3 + H2O (R03491, EC 3.2.1.18). Catalysed by sialidase-1: I6J39_22385.
* GA2 => Lactosylceramide. GA2 + H2O <=> Lactosylceramide + N-Acetyl-D-galactosamine (R03492, EC 3.2.1.52). Catalysed by hexosaminidase: I6J39_12060, I6J39_22260.

Name of this pathway: Sphingolipid metabolism - Streptomyces californicus
KEGG pathway scal00600
Class: Metabolism > Lipid metabolism
